Pathway: Methane metabolism - Temperatibacter marinus
KEGG pathway tmk00680
Organism: Temperatibacter marinus (Prokaryotes > Bacteria > Alphaproteobacteria > Temperatibacter)
Derived from the reference map by orthology, which does not show that the pathway is active here.
Class: Metabolism > Energy metabolism

Methane is metabolized principally by methanotrophs and methanogens in the global carbon cycle. Methanotrophs consume methane as the only source of carbon, while methanogens produce methane as a metabolic byproduct. Methylotrophs, which are microorganisms that can obtain energy for growth by oxidizing one-carbon compounds, such as methanol and methane, are situated between methanotrophs and methanogens. Methanogens can obtain energy for growth by converting a limited number of substrates to methane under anaerobic conditions. Three types of methanogenic pathways are known: CO2 to methane, methanol to methane, and acetate to methane. Methanogens use 2-mercaptoethanesulfonate (CoM; coenzyme M) as the terminal methyl carrier in methanogenesis and have four enzymes for CoM biosynthesis. Coenzyme B-Coenzyme M heterodisulfide reductase (Hdr), requiring for the final reaction steps of methanogenic pathway, is divided into two types: cytoplasmic HdrABC in most methanogens and membrane-bound HdrED in Methanosarcina species. In methanotrophs and methyltrophs methane is oxidized to form formaldehyde, which is at the diverging point for further oxidation to CO2 for energy source and assimilation for biosynthesis. There are three pathways that convert formaldehyde to C2 or C3 compounds: serine pathway, ribulose monophosphate pathway, and xylulose monophosphate pathway. The first two pathways are found in prokaryotes and the third is found in yeast. As a special case of methylotrophs, various amines can be used as carbon sources in trimethylamine metabolism.

## Serine biosynthesis, glycerate-3P => serine (module M00020, complete in this genome)
(1) 3-Phospho-D-glycerate => 3-Phosphonooxypyruvate. 3-Phospho-D-glycerate + NAD+ <=> 3-Phosphonooxypyruvate + NADH + H+ (R01513, EC 1.1.1.95). Catalysed by D-3-phosphoglycerate dehydrogenase / 2-oxoglutarate reductase: serA (QGN29_01930).
(2) 3-Phosphonooxypyruvate => O-Phospho-L-serine. O-Phospho-L-serine + 2-Oxoglutarate <=> 3-Phosphonooxypyruvate + L-Glutamate (R04173, EC 2.6.1.52). Catalysed by phosphoserine aminotransferase: QGN29_01935.
(3) O-Phospho-L-serine => L-Serine. O-Phospho-L-serine + H2O <=> L-Serine + Orthophosphate (R00582, EC 3.1.3.3). Catalysed by phosphoserine phosphatase: serB (QGN29_11000).

## Formaldehyde assimilation, serine pathway (module M00346, partly present)
(1) Glycine => L-Serine. 5,10-Methylenetetrahydrofolate + Glycine + H2O <=> Tetrahydrofolate + L-Serine (R00945, EC 2.1.2.1). Catalysed by glycine hydroxymethyltransferase: glyA (QGN29_11765).
(2) L-Serine => Hydroxypyruvate. L-Serine + Glyoxylate <=> Hydroxypyruvate + Glycine (R00588, EC 2.6.1.45). Catalysed by alanine-glyoxylate transaminase / serine-glyoxylate transaminase / serine-pyruvate transaminase: QGN29_07625.
(3) Hydroxypyruvate => D-Glycerate. Reaction R01388. No gene is listed for this step.
(4) D-Glycerate => 2-Phospho-D-glycerate. D-Glycerate + ATP <=> 2-Phospho-D-glycerate + ADP (R08572, EC 2.7.1.165). Catalysed by glycerate 2-kinase: QGN29_14195.
(5) 2-Phospho-D-glycerate <=> Phosphoenolpyruvate. 2-Phospho-D-glycerate <=> Phosphoenolpyruvate + H2O (R00658, EC 4.2.1.11). Catalysed by enolase 1/2/3: eno (QGN29_12460).
(6) Phosphoenolpyruvate => Oxaloacetate. Reaction R00345. No gene is listed for this step.
(7) Oxaloacetate => (S)-Malate. (S)-Malate + NAD+ <=> Oxaloacetate + NADH + H+ (R00342, EC 1.1.1.37). Catalysed by malate dehydrogenase: mdh (QGN29_08710).
(8) (S)-Malate => L-Malyl-CoA. Reaction R01256. No gene is listed for this step.
(9) L-Malyl-CoA => Glyoxylate. Reaction R00473. No gene is listed for this step.
(10) Glyoxylate => Glycine. Reaction R00588 (QGN29_07625), as in step 2 of module M00346.

## Further reactions
Acetate <=> Acetyl-CoA. ATP + Acetate + CoA <=> AMP + Diphosphate + Acetyl-CoA (R00235, EC 6.2.1.1). Catalysed by acetyl-CoA synthetase: acs (QGN29_06765), acs (QGN29_09670).
(2R)-3-Sulfolactate => 3-Sulfopyruvate. (2R)-3-Sulfolactate + NAD+ <=> 3-Sulfopyruvate + NADH + H+ (R07136, EC 1.1.1.37). Catalysed by malate dehydrogenase: mdh.
Glycerone phosphate <=> D-Fructose 1,6-bisphosphate. D-Fructose 1,6-bisphosphate <=> Glycerone phosphate + D-Glyceraldehyde 3-phosphate (R01068, EC 4.1.2.13). Catalysed by fructose-bisphosphate aldolase, class II: fbaA (QGN29_08645).
D-Fructose 1,6-bisphosphate => D-Fructose 6-phosphate. D-Fructose 1,6-bisphosphate + H2O <=> D-Fructose 6-phosphate + Orthophosphate (R00762, EC 3.1.3.11). Catalysed by fructose-1,6-bisphosphatase II / sedoheptulose-1,7-bisphosphatase: glpX (QGN29_10245).
L-Serine => 5,10-Methylenetetrahydromethanopterin. L-Serine + 5,6,7,8-Tetrahydromethanopterin <=> 5,10-Methylenetetrahydromethanopterin + Glycine + H2O (R09099, EC 2.1.2.1). Catalysed by glycine hydroxymethyltransferase: glyA.
2-Phospho-D-glycerate <=> 3-Phospho-D-glycerate (R01518, EC 5.4.2.12). Catalysed by 2,3-bisphosphoglycerate-independent phosphoglycerate mutase: gpmI (QGN29_07710).
Coenzyme F420 => Reduced coenzyme F420. Coenzyme F420 + Hydrogen <=> Reduced coenzyme F420 (R03025, EC 1.12.98.1). Catalysed by coenzyme F420 hydrogenase subunit beta: QGN29_02695.
S-(Hydroxymethyl)glutathione => S-Formylglutathione. S-(Hydroxymethyl)glutathione + NAD+ <=> S-Formylglutathione + NADH + H+ (R06983, EC 1.1.1.284). Catalysed by S-(hydroxymethyl)glutathione dehydrogenase / alcohol dehydrogenase: QGN29_06315.
S-Formylglutathione => Formate. S-Formylglutathione + H2O <=> Formate + Glutathione (R00527, EC 3.1.2.12). Catalysed by S-formylglutathione hydrolase: fghA (QGN29_06310).

## Compounds on the reference map, across all species
CO2; Pyruvate; Acetyl-CoA; Acetate; Oxaloacetate; Glycine; Glyoxylate; Formate; L-Serine; Formaldehyde; Phosphoenolpyruvate; L-Tyrosine; D-Fructose 6-phosphate; Tetrahydrofolate; Glycerone phosphate; D-Glyceraldehyde 3-phosphate; Methanol; 5,10-Methylenetetrahydrofolate; (S)-Malate; Hydroxypyruvate; Glycerone; 3-Phospho-D-glycerate; D-Ribulose 5-phosphate; Methylamine; Acetyl phosphate; D-Xylulose 5-phosphate; CO; D-Glycerate; 2-Oxoadipate; D-Fructose 1,6-bisphosphate; Tyramine; Dimethylamine; Trimethylamine; Sulfoacetaldehyde; 2-Phospho-D-glycerate; Methanofuran; Coenzyme F420; Formylmethanofuran; O-Phospho-L-serine; S-Formylglutathione; N-Methyl-L-glutamate; Reduced coenzyme F420; Trimethylamine N-oxide; 5,6,7,8-Tetrahydromethanopterin; 5-Formyl-5,6,7,8-tetrahydromethanopterin; Methane; 3-Phosphonooxypyruvate; Coenzyme M; 2-(Methylthio)ethanesulfonate; 5,10-Methenyltetrahydromethanopterin; L-Malyl-CoA; 5,10-Methylenetetrahydromethanopterin; 5-Methyl-5,6,7,8-tetrahydromethanopterin; Coenzyme B; 5-Amino-6-(1-D-ribitylamino)uracil; Coenzyme M 7-mercaptoheptanoylthreonine-phosphate heterodisulfide; 3-Sulfopyruvate; D-arabino-Hex-3-ulose 6-phosphate; (2R)-O-Phospho-3-sulfolactate; (2R)-3-Sulfolactate; S-(Hydroxymethyl)glutathione; (R)-(Homo)2-citrate; 2-Oxopimelate; 2-Oxosuberate; 7-Oxoheptanoic acid; 7-Mercaptoheptanoic acid; 7-Mercaptoheptanoylthreonine; (-)-threo-Iso(homo)2-citrate; (R)-(Homo)3-citrate; (-)-threo-Iso(homo)3-citrate; 5-Methyl-H4SPT; Tetrahydrosarcinapterin; Coenzyme F420-3; Coenzyme F420-1; Coenzyme F420-0; 7,8-Didemethyl-8-hydroxy-5-deazariboflavin; (2S)-Lactyl-2-diphospho-5'-guanosine; (2S)-2-Phospholactate; cis-(Homo)2-aconitate; cis-(Homo)3-aconitate; gamma-Glutamyltyramine; (5-Formylfuran-3-yl)methyl phosphate; [5-(Aminomethyl)furan-3-yl]methyl phosphate; [5-(Aminomethyl)furan-3-yl]methyl diphosphate; (4-{4-[2-(gamma-L-Glutamylamino)ethyl]phenoxymethyl}furan-2-yl)methanamine; 5-Amino-5-(4-hydroxybenzyl)-6-(D-ribitylimino)-5,6-dihydrouracil; Dehydro coenzyme F420-0; Enolpyruvoyl-2-diphospho-5'-guanosine

## Modules complete in this genome
Serine biosynthesis, glycerate-3P => serine (M00020)

## Related pathways
Glycolysis / Gluconeogenesis; Pentose phosphate pathway; Glycine, serine and threonine metabolism; Lysine biosynthesis; Glyoxylate and dicarboxylate metabolism; Other carbon fixation pathways; Riboflavin metabolism; Folate biosynthesis; Nitrogen metabolism; Sulfur metabolism
